Protoheme biosynthesis in Dickeya aquatica

Class: Porphyrin-containing compound metabolism. Proteins placed by automatic annotation (unreviewed entries).

Sub-pathway: protoheme from protoporphyrin-IX
Step 1 of 1: protoporphyrin ferrochelatase (EC 4.98.1.1); coproporphyrin ferrochelatase (EC 4.99.1.9). Genes: hemH (DAQ1742_03127, A0A375ACZ2)
  heme b + 2 H(+) = protoporphyrin IX + Fe(2+) [RHEA:22584]
  Fe-coproporphyrin III + 2 H(+) = coproporphyrin III + Fe(2+) [RHEA:49572]

Not placed at a step:
Other members. Genes: hemY (DAQ1742_04211, A0A375AFV6)
